Phosphotransferase system (PTS) - Chlamydia psittaci 6BC
KEGG pathway chb02060
Organism: Chlamydia psittaci 6BC (Prokaryotes > Bacteria > Chlamydiota > Chlamydia)
Projected from a reference pathway through KEGG orthologs, so not all of it need apply to this organism.
Class: Environmental Information Processing > Membrane transport

## Interactions and regulation (reference wiring, genes placed by orthology)
  Key: -> activation, -| inhibition, => induced expression, =| repressed expression, --- binding, -+- dissociation, ..> indirect effect, -/- lost interaction, ... state change.
  ptsI -> G5O_0363 [ptsH] (phosphorylation)
  Nitrogen is linked to G5O_0379 [ptsN]/G5O_0380 [ptsN] (relation type not given)

## Genes
  ptsI (G5O_0364): phosphoenolpyruvate-protein phosphotransferase [K08483; EC 2.7.3.9]
  G5O_0363: phosphocarrier protein HPr [K02784]
  G5O_0379: PTS system,IIA component [K02806; EC 2.7.1.-]
  G5O_0380: PTS system, nitrogen regulatory IIA protein, putative [K02806; EC 2.7.1.-]
